Organism: Solanum tuberosum
Source: MapMan bin assignment (Mercator4 v7, UniTato)

Component (1):
Soltu.DM.07G011560

Component (1):
Soltu.DM.07G011060

Component (1):
Soltu.DM.09G022160

MapMan bin: Cell division > meiotic recombination > meiotic crossover > class-II/MUS81-dependent crossover pathway > Fanconi Anaemia (FA) pathway > FANCC-FANCE-FANCF meiotic crossover regulator complex
Identifier: 12.3.5.2.4.2
Parent bin: Cell division > meiotic recombination > meiotic crossover > class-II/MUS81-dependent crossover pathway > Fanconi Anaemia (FA) pathway
Child terms with annotated genes: Cell division > meiotic recombination > meiotic crossover > class-II/MUS81-dependent crossover pathway > Fanconi Anaemia (FA) pathway > FANCC-FANCE-FANCF meiotic crossover regulator complex > component *(FANCC) (1); Cell division > meiotic recombination > meiotic crossover > class-II/MUS81-dependent crossover pathway > Fanconi Anaemia (FA) pathway > FANCC-FANCE-FANCF meiotic crossover regulator complex > component *(FANCE) (1); Cell division > meiotic recombination > meiotic crossover > class-II/MUS81-dependent crossover pathway > Fanconi Anaemia (FA) pathway > FANCC-FANCE-FANCF meiotic crossover regulator complex > component *(FANCF) (1)
